Glycolysis / Gluconeogenesis - Rhizobium lusitanum
KEGG pathway rls00010
Organism: Rhizobium lusitanum (Prokaryotes > Bacteria > Alphaproteobacteria > Rhizobium)
Projected from a reference pathway through KEGG orthologs, so not all of it need apply to this organism.
Class: Metabolism > Carbohydrate metabolism

Glycolysis is the process of converting glucose into pyruvate and generating small amounts of ATP (energy) and NADH (reducing power). It is a central pathway that produces important precursor metabolites: six-carbon compounds of glucose-6P and fructose-6P and three-carbon compounds of glycerone-P, glyceraldehyde-3P, glycerate-3P, phosphoenolpyruvate, and pyruvate. Acetyl-CoA, another important precursor metabolite, is produced by oxidative decarboxylation of pyruvate. When the enzyme genes of this pathway are examined in completely sequenced genomes, the reaction steps of three-carbon compounds from glycerone-P to pyruvate form a conserved core module, which is found in almost all organisms and which sometimes contains operon structures in bacterial genomes. Gluconeogenesis is a synthesis pathway of glucose from noncarbohydrate precursors. It is essentially a reversal of glycolysis with minor variations of alternative paths.

Glycolysis, core module involving three-carbon compounds (module M00002, complete in this genome):
Step 1: Glycerone phosphate <=> D-Glyceraldehyde 3-phosphate. D-Glyceraldehyde 3-phosphate <=> Glycerone phosphate (R01015, EC 5.3.1.1). Catalysed by triosephosphate isomerase (TIM): HB780_15985.
Step 2: D-Glyceraldehyde 3-phosphate <=> 3-Phospho-D-glyceroyl phosphate. D-Glyceraldehyde 3-phosphate + Orthophosphate + NAD+ <=> 3-Phospho-D-glyceroyl phosphate + NADH + H+ (R01061, EC 1.2.1.12). Catalysed by glyceraldehyde 3-phosphate dehydrogenase (phosphorylating): gap (HB780_21280).
Step 3: 3-Phospho-D-glyceroyl phosphate <=> 3-Phospho-D-glycerate. ATP + 3-Phospho-D-glycerate <=> ADP + 3-Phospho-D-glyceroyl phosphate (R01512, EC 2.7.2.3). Catalysed by phosphoglycerate kinase: HB780_21295.
Step 4: 3-Phospho-D-glycerate <=> 2-Phospho-D-glycerate. 2-Phospho-D-glycerate <=> 3-Phospho-D-glycerate (R01518, EC 5.4.2.11). Catalysed by 2,3-bisphosphoglycerate-dependent phosphoglycerate mutase: HB780_00325, HB780_05705, HB780_26845.
Step 5: 2-Phospho-D-glycerate <=> Phosphoenolpyruvate. 2-Phospho-D-glycerate <=> Phosphoenolpyruvate + H2O (R00658, EC 4.2.1.11). Catalysed by enolase 1/2/3: eno (HB780_15355).
Step 6: Phosphoenolpyruvate => Pyruvate. ATP + Pyruvate <=> ADP + Phosphoenolpyruvate (R00200, EC 2.7.1.40). Catalysed by pyruvate kinase: pyk (HB780_21490).

Pyruvate oxidation, pyruvate => acetyl-CoA (module M00307, complete in this genome):
Step 1: Pyruvate + Thiamin diphosphate => 2-(alpha-Hydroxyethyl)thiamine diphosphate. Pyruvate + Thiamin diphosphate <=> 2-(alpha-Hydroxyethyl)thiamine diphosphate + CO2 (R00014, EC 1.2.4.1). Catalysed by pyruvate dehydrogenase E1 component subunit alpha: pdhA (HB780_15365); pyruvate dehydrogenase E1 component subunit beta: HB780_15370.
Step 2: 2-(alpha-Hydroxyethyl)thiamine diphosphate + Enzyme N6-(lipoyl)lysine <=> [Dihydrolipoyllysine-residue acetyltransferase] S-acetyldihydrolipoyllysine + Thiamin diphosphate (R03270, EC 1.2.4.1). Catalysed by pyruvate dehydrogenase E1 component subunit alpha: pdhA; pyruvate dehydrogenase E1 component subunit beta: HB780_15370.
Step 3: [Dihydrolipoyllysine-residue acetyltransferase] S-acetyldihydrolipoyllysine <=> Acetyl-CoA + Enzyme N6-(dihydrolipoyl)lysine. Acetyl-CoA + Enzyme N6-(dihydrolipoyl)lysine <=> CoA + [Dihydrolipoyllysine-residue acetyltransferase] S-acetyldihydrolipoyllysine (R02569, EC 2.3.1.12). Catalysed by pyruvate dehydrogenase E2 component (dihydrolipoyllysine-residue acetyltransferase): HB780_00905, HB780_15375.
- Alternative to steps 1-3: Pyruvate => Acetyl-CoA. Pyruvate + CoA + NAD+ <=> Acetyl-CoA + CO2 + NADH + H+ (R00209, EC 1.2.1.104). Catalysed by pyruvate dehydrogenase E1 component subunit alpha: pdhA; pyruvate dehydrogenase E1 component subunit beta: HB780_15370; dihydrolipoyl dehydrogenase: lpdA (HB780_15385), HB780_23760; pyruvate dehydrogenase E2 component (dihydrolipoyllysine-residue acetyltransferase): HB780_00905, HB780_15375.
Step 4: Enzyme N6-(dihydrolipoyl)lysine <=> Enzyme N6-(lipoyl)lysine. Enzyme N6-(dihydrolipoyl)lysine + NAD+ <=> Enzyme N6-(lipoyl)lysine + NADH + H+ (R07618, EC 1.8.1.4). Catalysed by dihydrolipoyl dehydrogenase: lpdA, HB780_23760.

Glycolysis (Embden-Meyerhof pathway), glucose => pyruvate (module M00001, partly present):
Step 1: alpha-D-Glucose => alpha-D-Glucose 6-phosphate. ATP + alpha-D-Glucose <=> ADP + alpha-D-Glucose 6-phosphate (R01786, EC 2.7.1.2). Catalysed by glucokinase: HB780_26860; glucokinase: HB780_04810. Alternatively: Polyphosphate + alpha-D-Glucose <=> Polyphosphate + alpha-D-Glucose 6-phosphate (R02189, EC 2.7.1.63). Catalysed by polyphosphate glucokinase: HB780_12990.
Step 2: alpha-D-Glucose 6-phosphate <=> D-Fructose 6-phosphate (R13199, EC 5.3.1.9). Catalysed by glucose-6-phosphate isomerase: pgi (HB780_28490).
Step 3: D-Fructose 6-phosphate => D-Fructose 1,6-bisphosphate. Reaction R00756 or R05805. No gene is listed for this step.
Step 4: D-Fructose 1,6-bisphosphate <=> Glycerone phosphate + D-Glyceraldehyde 3-phosphate (R01068, EC 4.1.2.13). Catalysed by fructose-bisphosphate aldolase, class I: HB780_21300; fructose-bisphosphate aldolase, class II: HB780_03555.
Step 5: Glycerone phosphate <=> D-Glyceraldehyde 3-phosphate. Reaction R01015 (HB780_15985), as in step 1 of module M00002.
Step 6: D-Glyceraldehyde 3-phosphate <=> 3-Phospho-D-glyceroyl phosphate. Reaction R01061 (gap), as in step 2 of module M00002.
Step 7: 3-Phospho-D-glyceroyl phosphate <=> 3-Phospho-D-glycerate. Reaction R01512 (HB780_21295), as in step 3 of module M00002.
Step 8: 3-Phospho-D-glycerate <=> 2-Phospho-D-glycerate. Reaction R01518 (HB780_00325, HB780_05705, HB780_26845), as in step 4 of module M00002.
Step 9: 2-Phospho-D-glycerate <=> Phosphoenolpyruvate. Reaction R00658 (eno), as in step 5 of module M00002.
Step 10: Phosphoenolpyruvate => Pyruvate. Reaction R00200 (pyk), as in step 6 of module M00002.

Further reactions:
- Oxaloacetate => Phosphoenolpyruvate. ATP + Oxaloacetate <=> ADP + Phosphoenolpyruvate + CO2 (R00341, EC 4.1.1.49). Catalysed by phosphoenolpyruvate carboxykinase (ATP): HB780_26015.
- alpha-D-Glucose <=> beta-D-Glucose (R01602, EC 5.1.3.3). Catalysed by aldose 1-epimerase: HB780_24975.
- beta-D-Glucose => beta-D-Glucose 6-phosphate. ATP + beta-D-Glucose <=> ADP + beta-D-Glucose 6-phosphate (R01600, EC 2.7.1.2). Catalysed by glucokinase: HB780_26860; glucokinase: HB780_04810.
- beta-D-Glucose => beta-D-Glucose 6-phosphate. Polyphosphate + beta-D-Glucose <=> Polyphosphate + beta-D-Glucose 6-phosphate (R02187, EC 2.7.1.63). Catalysed by polyphosphate glucokinase: HB780_12990.
- alpha-D-Glucose 6-phosphate <=> beta-D-Glucose 6-phosphate (R02739, EC 5.3.1.9). Catalysed by glucose-6-phosphate isomerase: pgi.
- alpha-D-Glucose 6-phosphate <=> beta-D-Fructose 6-phosphate (R02740, EC 5.3.1.9). Catalysed by glucose-6-phosphate isomerase: pgi.
- D-Fructose 6-phosphate <=> D-Fructose 1,6-bisphosphate. Diphosphate + D-Fructose 6-phosphate <=> Orthophosphate + D-Fructose 1,6-bisphosphate (R00764, EC 2.7.1.90). Catalysed by diphosphate-dependent phosphofructokinase: HB780_18100.
- Acetyl-CoA => Acetate. ATP + Acetate + CoA <=> ADP + Acetyl-CoA + Orthophosphate (R00229, EC 6.2.1.13). Catalysed by acetate---CoA ligase (ADP-forming): HB780_12710.
- Acetate => Acetyl-CoA. ATP + Acetate + CoA <=> AMP + Diphosphate + Acetyl-CoA (R00235, EC 6.2.1.1). Catalysed by acetyl-CoA synthetase: HB780_23160, acs (HB780_25755).
- Acetaldehyde <=> Acetate. Acetaldehyde + NAD+ + H2O <=> Acetate + NADH + H+ (R00710, EC 1.2.1.3). Catalysed by aldehyde dehydrogenase (NAD+): HB780_07030, HB780_24360.
- Acetaldehyde <=> Acetate. Acetaldehyde + NADP+ + H2O <=> Acetate + NADPH + H+ (R00711, EC 1.2.1.-). Catalysed by aldehyde dehydrogenase: HB780_13205, HB780_25510.
- Ethanol <=> Acetaldehyde. Ethanol + NADP+ <=> Acetaldehyde + NADPH + H+ (R00746, EC 1.1.1.2). Catalysed by alcohol dehydrogenase (NADP+): HB780_17555, HB780_22940.
- Ethanol <=> Acetaldehyde. Ethanol + NAD+ <=> Acetaldehyde + NADH + H+ (R00754, EC 1.1.1.1). Catalysed by alcohol dehydrogenase: HB780_30905; S-(hydroxymethyl)glutathione dehydrogenase / alcohol dehydrogenase: HB780_16190.
- D-Glucose 1-phosphate <=> alpha-D-Glucose 6-phosphate (R00959, EC 5.4.2.2). Catalysed by phosphoglucomutase: HB780_21905.

Other genes on the map:
- HB780_12160: c-type cytochrome [K06150; EC 1.1.99.3]

Modules complete in this genome:
- Glycolysis, core module involving three-carbon compounds (M00002)
- Pyruvate oxidation, pyruvate => acetyl-CoA (M00307)
